Carbohydrate-active enzymes of one genome, by CAZy family (locus or protein name [GenBank protein]).
Glycoside Hydrolases (GH) in 68 proteins; GlycosylTransferases (GT) in 42 proteins; Polysaccharide Lyases (PL) in 1 proteins; Carbohydrate Esterases (CE) in 5 proteins; Carbohydrate-Binding Modules (CBM) in 14 proteins

GH1 (8): CN260_04645 [AXT64633.1]; CN260_12270 [AXT66020.1]; CN260_18090 [AXT67091.1]; CN260_07385 [AXT65133.1]; CN260_05600 [AXT64814.1]; CN260_04085 [AXT64532.1]; CN260_05510 [AXT64797.1]; CN260_08680 [AXT65370.1]
GH2 (3): CN260_27185 (LacZ) [AXT68920.1]; CN260_28240 (LacZ) [AXT69075.1]; CN260_14145 (LacZ) [AXT66360.1]
GH3 (2): CN260_16760 [AXT66844.1]; CN260_08715 [AXT65376.1]
GH4 (7): CN260_13735 [AXT66288.1]; CN260_23925 [AXT68848.1]; CN260_15805 [AXT66668.1]; CN260_00480 [AXT63865.1]; CN260_00105 [AXT63796.1]; CN260_24660 [AXT68263.1]; CN260_15415 [AXT66595.1]
GH5+CBM35 (1): CN260_05505 [AXT64796.1]
GH8 (2): CN260_01215 [AXT63998.1]; CN260_01175 [AXT63991.1]
GH13 (4): CN260_23915 (TreC) [AXT68127.1]; CN260_12910 [AXT66142.1]; CN260_00895 [AXT63942.1]; CN260_09505 [AXT65517.1]
GH18 (1): CN260_15975 [AXT66700.1]
GH19 (1): CN260_07310 [AXT65119.1]
GH23 (5): CN260_06800 [AXT65026.1]; CN260_24985 [AXT68323.1]; CN260_03800 [AXT64477.1]; CN260_10130 [AXT65631.1]; CN260_22805 [AXT68836.1]
GH23+CBM50+CBM50 (1): CN260_21560 [AXT67711.1]
GH24 (2): CN260_10405 [AXT65684.1]; CN260_16410 [AXT66783.1]
GH31 (2): CN260_18060 [AXT67086.1]; CN260_00470 [AXT63863.1]
GH32 (2): CN260_19985 [AXT67422.1]; CN260_04585 [AXT68671.1]
GH36 (1): CN260_26305 [AXT68552.1]
GH37 (2): CN260_01280 (TreF) [AXT64011.1]; CN260_10140 (TreA) [AXT65633.1]
GH42 (1): CN260_20430 [AXT67501.1]
GH43 (1): CN260_22140 [AXT67813.1]
GH43+CBM91 (2): CN260_23520 [AXT68059.1]; CN260_03670 [AXT64459.1]
GH53 (1): CN260_20435 [AXT67502.1]
GH77 (1): CN260_01695 [AXT64091.1]
GH102 (1): CN260_05010 [AXT64703.1]
GH103 (1): CN260_05685 [AXT64831.1]
GH105 (1): CN260_09670 [AXT65547.1]
GH108 (1): CN260_06560 [AXT64980.1]
GH186 (2): CN260_16975 (MdoG) [AXT66886.1]; CN260_12360 (MdoD) [AXT66038.1]
GHnc (6): CN260_29910 [AXT69394.1]; CN260_27655 [AXT68990.1]; CN260_00905 [AXT63943.1]; CN260_29340 (fragment) [AXT69291.1]; CN260_29090 [AXT69232.1]; CN260_16805 [AXT66853.1]
GT2 (10): CN260_01155 (BcsA) [AXT63987.1]; CN260_00690 [AXT63903.1]; CN260_09060 [AXT65439.1]; CN260_01205 (BcsA) [AXT63997.1]; CN260_24610 (PgaC) [AXT68254.1]; CN260_01395 [AXT64032.1]; CN260_16970 [AXT66885.1]; CN260_00700 [AXT63905.1]; CN260_00765 [AXT63916.1]; CN260_09040 [AXT65435.1]
GT4 (4): CN260_00705 [AXT63906.1]; CN260_09160 [AXT65456.1]; CN260_09155 [AXT65455.1]; CN260_00710 [AXT63907.1]
GT4+GT4 (1): CN260_09150 [AXT65454.1]
GT5 (2): CN260_28780 [AXT69180.1]; CN260_01650 [AXT64082.1]
GT9 (5): CN260_00725 (fragment) [AXT68645.1]; CN260_00715 (RfaQ) [AXT63908.1]; CN260_16075 [AXT66720.1]; CN260_00740 [AXT63911.1]; CN260_00745 [AXT63912.1]
GT19 (1): CN260_21715 [AXT67732.1]
GT20 (1): CN260_09655 [AXT65544.1]
GT26 (1): CN260_25815 [AXT68465.1]
GT28 (1): CN260_22240 (MurG) [AXT67833.1]
GT30 (1): CN260_00695 [AXT63904.1]
GT35 (3): CN260_01655 [AXT64083.1]; CN260_01690 [AXT64090.1]; CN260_28785 [AXT69181.1]
GT51 (4): CN260_02600 [AXT64260.1]; CN260_06970 [AXT65058.1]; CN260_01790 [AXT64108.1]; CN260_21880 (MrcB) [AXT67764.1]
GT56 (1): CN260_25825 [AXT68467.1]
GT73 (1): CN260_00735 [AXT63910.1]
GT83 (1): CN260_01410 [AXT64035.1]
GT111 (1): CN260_09050 [AXT65437.1]
GT119 (2): CN260_22245 [AXT67834.1]; CN260_19105 [AXT67261.1]
GT120 (1): CN260_25820 [AXT68466.1]
GT121 (1): CN260_00730 [AXT68646.1]
PL22 (1): CN260_04560 [AXT64617.1]
CE4 (1): CN260_13190 [AXT66194.1]
CE4+GH153 (1): CN260_24605 (PgaB) [AXT68853.1]
CE8 (1): CN260_18410 [AXT67153.1]
CE9 (1): CN260_18935 [AXT67237.1]
CE11 (1): CN260_22210 (LpxC) [AXT67827.1]
CBM34+GH13 (1): CN260_20930 [AXT67596.1]
CBM41+CBM48+GH13 (1): CN260_21900 [AXT67767.1]
CBM48+GH13 (3): CN260_28770 [AXT69178.1]; CN260_01640 [AXT64080.1]; CN260_01635 [AXT64079.1]
CBM50 (4): CN260_04160 [AXT64546.1]; CN260_13490 [AXT66246.1]; CN260_09760 [AXT65565.1]; CN260_05330 [AXT64764.1]

This is Klebsiella pneumoniae 1050.